UDP-α-D-xylose biosynthesis

Organism: Beta vulgaris subsp. vulgaris
Source: SugarbeetCyc enzyme list, placed on PMN pathways by enzyme name (computationally predicted pathway/genome database)

Identifier: PWY-4821
Synonyms: UDP-xylose biosynthesis; UDP-D-xylose biosynthesis
Pathway class: UDP-sugar Biosynthesis
Part of: UDP-sugars interconversion
Sub-pathways: UDP-α-D-glucuronate biosynthesis (from UDP-glucose)
Linked pathways: UDP-α-D-glucose -> UDP-α-D-glucose biosynthesis I
Evidence in the reference record: computational

Summary (from the reference record of this pathway):
General Information: UDP-xylose (UDP-Xyl) is a nucleotide sugar involved in the synthesis of diverse plant cell wall hemicellulose (xyloglucan, xylan) and minor plant metabolites. Moreover, UDP-Xyl is required for the synthesis of glycoproteins, animal proteoglycans and fungal polysaccharides (for review see [PMID 12481102]). This Pathway in Plants: In plants, the biosynthesis of UDP-Xyl occurs both in the cytosol and in membrane-bound compartments. The major biosynthesis route occurs through the conversion of UDP-glucose (UDP-Glc). This conversion involves two enzymatic steps: the oxidation of UDP-Glc to UDP-glucuronate (UDP-GlcA) by a UDP-Glc dehydrogenase and the subsequent decarboxylation to UDP-Xyl by a UDP-GlcA decarboxylase. Regulation of these enzymes is important in understanding the partitioning of carbon into hemicellulose away from starch, sucrose and cellulose, which are irreversible processes. Biochemical evidence suggests that the timing of expression of UDP-Glc dehydrogenase and to some extent that of UDP-GlcA decarboxylase may control the flux of carbon into hemicellulose in vascular differentiating tissues. Key Notes on the Enzymes: In plants, two different types of UDP-Glc dehydrogenases have been identified so far: the first type, exemplified by the UDP-Glc dehydrogenase isolated from soybean nodules [PMID 8938413], has a unique catalytic activity towards UDP-Glc (EC 1.1.1.22); the second type exemplified by the mammalian-like tobacco dehydrogenase [PMID 15821883] has dual dehydrogenase activities towards UDP-Glc (EC 1.1.1.22) and ethanol (EC 1.1.1.1). Similarly, biochemical analysis of UDP-glucuronate decarboxylases suggests that this enzyme may come in different forms [PMID 15821883].

Reaction steps:
[UDP-α-D-glucuronate biosynthesis (from UDP-glucose)]
1. UDP-α-D-glucose + H2O + 2 NAD+ => UDP-α-D-glucuronate + 2 NADH + 3 H+ (EC 1.1.1.22; UGD-RXN)
   enzyme: UDP-glucose 6-dehydrogenase, encoded by BV7_169190_DWGX, BV9_204050_PQHG, BV5_113830_OPQU
2. UDP-α-D-glucuronate + H+ => UDP-α-D-xylose + CO2 (EC 4.1.1.35; UDP-GLUCURONATE-DECARBOXYLASE-RXN)
   enzyme: UDP-xylose synthase, encoded by BV7_162730_MASI, BV7_164820_GYQI, BV7_174270_HUWW, BV9_210810_MCRK

Genes (7): BV7_169190_DWGX, BV9_204050_PQHG, BV5_113830_OPQU, BV7_162730_MASI, BV7_164820_GYQI, BV7_174270_HUWW, BV9_210810_MCRK
